TRNA-queuosine biosynthesis in Corynebacterium terpenotabidum Y-11

Class: tRNA modification. Proteins placed by automatic annotation (unreviewed entries).

Member: tRNA-guanosine(34) preQ1 transglycosylase (EC 2.4.2.29). Genes: tgt (A606_10805, S4XJ69)
  7-aminomethyl-7-carbaguanine + guanosine(34) in tRNA = 7-aminomethyl-7-carbaguanosine(34) in tRNA + guanine [RHEA:24104]
